One subsystem of EMBL GEMs Paracoccus zeaxanthinifaciens ATCC 21588, a genome-scale metabolic model of Paracoccus zeaxanthinifaciens ATCC 21588: 3 reactions and 3 genes.
The model file names no subsystems; reactions are grouped by the subsystem or pathway that their identifiers have in BiGG, VMH, KEGG or MetaCyc, so a group may be only a fragment of its pathway.

- Crotonoyl-CoA + H+ + NADH -> Butanoyl-CoA + NAD+ in the cytosol. Acyl-CoA dehydrogenase (butanoyl-CoA) (EC 1.3.99.2), encoded by WP_022708163.1.
- H+ + Trans-Hex-2-enoyl-CoA + NADH -> Hexanoyl-CoA (n-C6:0CoA) + NAD+ in the cytosol. Acyl-CoA dehydrogenase (hexanoyl-CoA) (EC 1.3.1.44), encoded by WP_022708163.1.
- ATP + CoA + Tetradecanoate (n-C14:0) -> AMP + Diphosphate + Tetradecanoyl-CoA (n-C14:0CoA) in the cytosol. Fatty acid  CoA ligase  tetradecanoate, encoded by WP_022706263.1 or WP_022706950.1.

Subsystem: Fatty Acid Degradation